Propanoate metabolism in Paenibacillus timonensis
Subsystem of 225915.5 (emmamglass/ProbioticsAndWomensHealth), a genome-scale metabolic model of Paenibacillus timonensis. It holds 9 reactions and 15 genes.
The model file names no subsystems; reactions are grouped by the subsystem or pathway that their identifiers have in BiGG, VMH, KEGG or MetaCyc, so a group may be only a fragment of its pathway.
Identifiers like achr:C2U31_11105 are KEGG genes, often of other species, which seem to stand in for this genome's matching genes.

1. ATP:propanoate phosphotransferase (rxn28091_c), EC 2.7.2.1, 2.7.2.15
   Propionate + ATP <-> ADP + Propionyl phosphate  (cytosol)
   Genes: achr:C2U31_11105 or plut:EI981_10585

2. PTAALT-RXN (rxn28107_c), EC 2.3.1.-, 2.3.1.222, 2.3.1.8
   Propionyl-CoA + Phosphate <-> CoA + Propionyl phosphate  (cytosol)
   Genes: rtg:NCTC13098_06494 or plen:EIM92_17435

3. Glycerone-Phosphate Phosphate-Lyase (Methylglyoxal-Forming) (rxn00748_c), EC 4.2.3.3
   Glycerone-phosphate -> 2-Oxopropanal + Phosphate  (cytosol)
   Genes: pyg:AWM70_09710

4. ATP:propanoate adenyltransferase (rxn35418_c), EC 6.2.1.1, 6.2.1.17
   ATP + Propionate -> Propionyladenylate + PPi  (cytosol)
   Genes: plut:EI981_09145 or ppy:PPE_02308

5. Propionyladenylate:Coa Propionyltransferase (rxn35424_c), EC 6.2.1.1, 6.2.1.17
   CoA + Propionyladenylate <-> AMP + H+ + Propionyl-CoA  (cytosol)
   Genes: plut:EI981_09145 or ppy:PPE_02308

6. 2-oxobutanoate:ferredoxin 2-oxidoreductase (CoA-propanoylating) (rxn14178_c), EC 1.2.7.1, 1.2.7.2
   CoA + 2-Oxobutyrate + 2 Oxidizedferredoxin <-> CO2 + H+ + Propionyl-CoA + 2 Reducedferredoxin  (cytosol)
   Genes: ntm:BTDUT50_14615 or plen:EIM92_17375 or baci:B1NLA3E_05255 or plut:EI981_17345

7. 2-Oxobutanoate formate lyase (rxn35425_c), EC 2.3.1.-, 2.3.1.54
   CoA + 2-Oxobutyrate <-> Formate + Propionyl-CoA  (cytosol)
   Genes: pyg:AWM70_10425

8. (2S,3R)-3-Hydroxybutane-1,2,3-tricarboxylate pyruvate-lyase (rxn31866_c), EC 4.1.3.30
   Methylisocitrate <-> Pyruvate + Succinate  (cytosol)
   Genes: pre:PCA10_37230

9. 2-Hydroxybutyrate:NAD+ oxidoreductase (rxn00741_c), EC 1.1.1.27
   2-Hydroxybutyrate + NAD <-> NADH + H+ + 2-Oxobutyrate  (cytosol)
   Genes: plen:EIM92_15730 or psab:PSAB_01665

Genes: rtg:NCTC13098_06494, plen:EIM92_17435, achr:C2U31_11105, plut:EI981_10585, pyg:AWM70_09710, ntm:BTDUT50_14615, plen:EIM92_17375, baci:B1NLA3E_05255, plut:EI981_17345, pyg:AWM70_10425, plut:EI981_09145, ppy:PPE_02308, pre:PCA10_37230, plen:EIM92_15730, psab:PSAB_01665